Mycolic acid biosynthesis - Algirhabdus cladophorae
KEGG pathway acld00074
Organism: Algirhabdus cladophorae (Prokaryotes > Bacteria > Alphaproteobacteria > Algirhabdus)
Derived from the reference map by orthology, which does not show that the pathway is active here.
Only part of this genome's gene assignments is listed here.
Class: Metabolism > Lipid metabolism

Mycolic acids are alpha-alkyl, beta-hydroxy long-chain fatty acids, which are essential components of the cell walls of mycobacteria and related bacteria such as Nocardia and Rhodococcus. The structures of mycolic acids are composed of a meromycolic chain and an alpha-branch. Functional groups and carbon chain lengths vary depending on the genus, species and strain levels of bacteria. Corynebacteria also synthesize mycolic acids, called corynomycolic acids, which are shorter and less modified than mycobacterial mycolic acids. In mycobacteria, the biosynthetic pathway starts with de novo synthesis and elongation of fatty acids by FAS I and FAS II, respectively. FAS II products undergo further elongation, desaturation and modification to produce meromycolic acids, while carboxylation of very-long-chain acyl-CoA further elongated by FAS I yields carboxyacyl-CoA (alpha-branch). Mycolic beta-ketoester formed by condensation of the activated meromycolic chain and the carboxylated acyl chain, upon reduction, leads to the mature mycolate, TMM (trehalose monomycolate). Mycolyltransferase (Ag85) then catalyzes the transfer of a mycolate from TMM to the cell wall arabinogalactan and to other TMMs to form mAGP and TDM (trehalose dimycolate), respectively.

## Reactions
  Malonyl-CoA + Acyl-carrier protein => Malonyl-[acyl-carrier protein]. Malonyl-CoA + Acyl-carrier protein <=> CoA + Malonyl-[acyl-carrier protein] (R01626, EC 2.3.1.39). Catalysed by [acyl-carrier-protein] S-malonyltransferase: fabD (ACIRQ6_08855).
  Very-long-chain 3-oxoacyl-[acyl-carrier protein] => Very-long-chain (3R)-3-hydroxyacyl-[acyl-carrier protein]. Very-long-chain (3R)-3-hydroxyacyl-[acyl-carrier protein] + NADP+ <=> Very-long-chain 3-oxoacyl-[acyl-carrier protein] + NADPH + H+ (R13263, EC 1.1.1.-). Catalysed by meromycolic acid 3-oxoacyl-[acyl-carrier protein] reductase: ACIRQ6_02410.
  Ultra-long-chain mono-unsaturated 3-oxo-fatty acyl-[acyl-carrier protein] => Ultra-long-chain mono-unsaturated (3R)-3-hydroxyacyl-[acyl-carrier protein]. Ultra-long-chain mono-unsaturated (3R)-3-hydroxyacyl-[acyl-carrier protein] + NADP+ <=> Ultra-long-chain mono-unsaturated 3-oxo-fatty acyl-[acyl-carrier protein] + NADPH + H+ (R13267, EC 1.1.1.-). Catalysed by meromycolic acid 3-oxoacyl-[acyl-carrier protein] reductase: ACIRQ6_02410.
  Ultra-long-chain di-unsaturated 3-oxo-fatty acyl-[acyl-carrier protein] => Ultra-long-chain di-unsaturated (3R)-3-hydroxyacyl-[acyl-carrier protein]. Ultra-long-chain di-unsaturated (3R)-3-hydroxyacyl-[acyl-carrier protein] + NADP+ <=> Ultra-long-chain di-unsaturated 3-oxo-fatty acyl-[acyl-carrier protein] + NADPH + H+ (R13271, EC 1.1.1.-). Catalysed by meromycolic acid 3-oxoacyl-[acyl-carrier protein] reductase: ACIRQ6_02410.
  Apo-[acyl-carrier protein] => Acyl-carrier protein. CoA + Apo-[acyl-carrier protein] <=> Adenosine 3',5'-bisphosphate + Acyl-carrier protein (R01625, EC 2.7.8.7). Catalysed by holo-[acyl-carrier protein] synthase: acpS (ACIRQ6_15195).
